# Vesicle trafficking > Golgi-ER retrograde trafficking > Coat protein I (COPI) coatomer machinery > coat protein complex > cargo adaptor F-subcomplex > subunit zeta

Organism: Glycine max
Source: MapMan bin assignment (PLAZA 5.0)

Genes assigned to this bin (5):
- COPZ1 (nonclathrin coat protein zeta1-COP)
- COPZ2 (nonclathrin coat protein zeta2-COP)
- LOC100527022 (uncharacterized LOC100527022)
- LOC100775726 (coatomer subunit zeta-1)
- LOC100817023 (coatomer subunit zeta-2)

Identifier: 22.2.1.1.4.4
Parent bin: Vesicle trafficking > Golgi-ER retrograde trafficking > Coat protein I (COPI) coatomer machinery > coat protein complex > cargo adaptor F-subcomplex
